NAD biosynthesis in Buttiauxella 3AFRM03

Genome GCF_003675305.1 (Gammaproteobacteria); 9 of 9 orthologous groups present.

- NadB, Aspartate oxidase (COG0029; EC 1.4.3.16): D8682_RS21255 (WP_064544353.1, 538 aa)
- NadA, Quinolinate synthase (COG0379; EC 2.5.1.72): D8682_RS22900 (WP_064544897.1, 353 aa)
- NadC, Nicotinate-nucleotide pyrophosphorylase (COG0157; EC 2.4.2.19): D8682_RS11440 (WP_064539896.1, 296 aa)
- PncB, Nicotinate phosphoribosyltransferase (COG1488; EC 6.3.4.21): D8682_RS07500 (WP_121815659.1, 400 aa), D8682_RS17265 (WP_121814773.1, 494 aa)
- NadD, Nicotinate mononucleotide adenylyltransferase (COG1057; EC 2.7.7.18): D8682_RS09215 (WP_121814118.1, 217 aa)
- NadE, NAD+ synthase (COG0171; EC 6.3.1.5): D8682_RS25040 (WP_121815439.1, 274 aa)
- NadR, Nicotinamide mononucleotide adenylyltransferase (COG1056; EC 2.7.7.1): D8682_RS18795 (WP_064543361.1, 410 aa)
- PncC, Nicotinamide mononucleotide deamidase (COG1546; EC 3.5.1.42): D8682_RS20500 (WP_064543954.1, 169 aa)
- NadR3, Ribosylnicotinamide kinase (COG3172; EC 2.7.1.22): D8682_RS18795 (WP_064543361.1, 410 aa)
